Mitophagy - animal - Daphnia magna (water flea)
KEGG pathway dmk04137
Organism: Daphnia magna (water flea) (Eukaryotes > Animals > other Arthropods > Crustaceans)
The steps and any description are KEGG's general ones. This genome's genes are matched to them by orthology.
Class: Cellular Processes > Transport and catabolism

Interactions and regulation (reference wiring, genes placed by orthology):
- Key: -> activation, -| inhibition, => induced expression, =| repressed expression, --- binding, -+- dissociation, ..> indirect effect, -/- lost interaction, ... state change.
- 116917776 [AMFR] -> the complex of 116928468 [RP-L40e]/123469433 [RP-L40e]/116923689 [UBB_C] + Miro/Tom70/116918295 [FKBP8] (ubiquitination)
- Smurf -> the complex of 116928468 [RP-L40e]/123469433 [RP-L40e]/116923689 [UBB_C] + Miro/Tom70/116918295 [FKBP8] (ubiquitination)
- 116917202 [MARCH5] -> the complex of 116928468 [RP-L40e]/123469433 [RP-L40e]/116923689 [UBB_C] + Miro/Tom70/116918295 [FKBP8] (ubiquitination)
- 116931824 [AMBRA1] -> HUWE1
- HUWE1 -> the complex of 116928468 [RP-L40e]/123469433 [RP-L40e]/116923689 [UBB_C] + Miro/Tom70/116918295 [FKBP8] (ubiquitination)
- the complex of 116928420 [TOM40] + Tom70 + 116925131 [TOM20]/123475640 [TOM20] -> 116919229 [SIAH1]/116923300 [SIAH1]/116925952 [SIAH1]; ari-1; Atg6
- the complex of 116928420 [TOM40] + Tom70 + 116925131 [TOM20]/123475640 [TOM20] -> park (phosphorylation)
- ari-1 -> the complex of 116928468 [RP-L40e]/123469433 [RP-L40e]/116923689 [UBB_C] + Miro/Tom70/116918295 [FKBP8] (ubiquitination)
- 116919229 [SIAH1]/116923300 [SIAH1]/116925952 [SIAH1] -> the complex of 116928468 [RP-L40e]/123469433 [RP-L40e]/116923689 [UBB_C] + Miro/Tom70/116918295 [FKBP8] (ubiquitination)
- park -> the complex of 116928468 [RP-L40e]/123469433 [RP-L40e]/116923689 [UBB_C] + Miro/Tom70/116918295 [FKBP8] (ubiquitination)
- 116922060 [MUL1] -> the complex of 116928468 [RP-L40e]/123469433 [RP-L40e]/116923689 [UBB_C] + Miro/Tom70/116918295 [FKBP8] (ubiquitination)
- Usp8 -> park
- 116917315 [BCL2L1] -| 116934887 [PGAM5]
- 116934887 [PGAM5] -| 116932758 [FUNDC1] (dephosphorylation)
- 116932758 [FUNDC1] --- 116919545 [GABARAP] group (116919545 [GABARAP], 116925463 [MAP1LC], 116936740 [MAP1LC], 123467573 [MAP1LC])
- 116921873 [USP15] -| Miro/Tom70/116918295 [FKBP8]
- Miro/Tom70/116918295 [FKBP8] --- ebd1
- ebd1 --- 116919545 [GABARAP] group
- 116920138 [USP30] -| Miro/Tom70/116918295 [FKBP8]
- CkIIalpha/CkIIbeta -| 116932758 [FUNDC1] (phosphorylation)
- 116922074 [SRC] -| 116932758 [FUNDC1] (phosphorylation)
- BNIP3 --- 116919545 [GABARAP] group
- 116921813 [EIF2AK3]/116921865 [EIF2AK3] -> eIF2alpha (phosphorylation)
- eIF2alpha -> crc
- crc => park
- Ras85D/Ras64B -> 116926231 [HIF1A] (indirect effect)
- 116926231 [HIF1A] => BNIP3
- 116931939 [JNK]/123477002 [JNK] -> Jra (phosphorylation)
- 116918295 [FKBP8] --- 116919545 [GABARAP] group
- 116922060 [MUL1] --- 116919545 [GABARAP] group
- 116922907 [SAM50] --- 116919545 [GABARAP] group
- Phb2 --- 116919545 [GABARAP] group
- 116919868 [MTX]/116921597 [MTX] --- 116919545 [GABARAP] group
- Rabex-5 -> Rab5
- the complex of Mon1/116928674 [MON1] + Ccz1 -> Rab7
- Fis1 -> 116927053 [TBC1D15]
- 116927053 [TBC1D15] -> Rab7

Genes:
- 116931824: LOW QUALITY PROTEIN: uncharacterized protein LOC116931824 [K17985]
- 116928420: mitochondrial import receptor subunit TOM40 homolog 1 [K11518]
- 116925131: mitochondrial import receptor subunit TOM20 homolog [K17770]
- 123475640: mitochondrial import receptor subunit TOM20 homolog [K17770]
- Tom70 (116924692): mitochondrial import receptor subunit TOM70 [K17768]
- park (116921750): E3 ubiquitin-protein ligase parkin isoform X1 [K04556; EC 2.3.2.31]
- 116917202: E3 ubiquitin-protein ligase MARCHF5 [K10660; EC 2.3.2.27]
- Smurf (116922954): E3 ubiquitin-protein ligase SMURF1 [K04678; EC 2.3.2.26]
- 116917776: E3 ubiquitin-protein ligase AMFR [K10636; EC 2.3.2.36]
- 116922060: mitochondrial E3 ubiquitin protein ligase 1 [K15688; EC 2.3.2.27]
- HUWE1 (116933497): LOW QUALITY PROTEIN: E3 ubiquitin-protein ligase HUWE1 [K10592; EC 2.3.2.26]
- 116919229: E3 ubiquitin-protein ligase Siah1 [K04506; EC 2.3.2.27]
- 116923300: E3 ubiquitin-protein ligase sina isoform X1 [K04506; EC 2.3.2.27]
- 116925952: E3 ubiquitin-protein ligase sina-like [K04506; EC 2.3.2.27]
- ari-1 (116916193): E3 ubiquitin-protein ligase arih1l [K11968; EC 2.3.2.31]
- Miro (116919459): mitochondrial Rho GTPase [K07870; EC 3.6.5.-]
- 116928468: ubiquitin-60S ribosomal protein L40 [K02927]
- 123469433: ubiquitin-60S ribosomal protein L40 [K02927]
- 116923689: polyubiquitin isoform X1 [K08770]
- ebd1 (116917131): LOW QUALITY PROTEIN: uncharacterized protein LOC116917131 [K17987]
- 116919393: serine/threonine-protein kinase TBK1 [K05410; EC 2.7.11.10]
- 116919545: gamma-aminobutyric acid receptor-associated protein [K08341]
- 116925463: microtubule-associated proteins 1A/1B light chain 3A [K10435]
- 116936740: uncharacterized protein LOC116936740 [K10435]
- 123467573: microtubule-associated proteins 1A/1B light chain 3A-like [K10435]
- Atg6 (116929885): beclin-1-like protein isoform X1 [K08334]
- Usp8 (116917227): ubiquitin carboxyl-terminal hydrolase 8-like [K11839; EC 3.4.19.12]
- 116921873: LOW QUALITY PROTEIN: ubiquitin carboxyl-terminal hydrolase 15 [K21343; EC 3.4.19.12]
- 116920138: ubiquitin carboxyl-terminal hydrolase 30 [K11851; EC 3.4.19.12]
- 116917315: bcl-2-like protein 1 [K04570]
- 116934887: serine/threonine-protein phosphatase PGAM5, mitochondrial isoform X2 [K15637; EC 3.1.3.16]
- CkIIalpha (116921215): casein kinase II subunit alpha isoform X1 [K03097; EC 2.7.11.1]
- CkIIbeta (116932331): casein kinase II subunit beta [K03115]
- 116922074: tyrosine-protein kinase Fyn [K05704; EC 2.7.10.2]
- 116932758: FUN14 domain-containing protein 1A isoform X1 [K17986]
- BNIP3 (116929975): BCL2/adenovirus E1B 19 kDa protein-interacting protein 3 isoform X1 [K15464]
- 116918295: peptidyl-prolyl cis-trans isomerase FKBP8 isoform X1 [K09574; EC 5.2.1.8]
- 116922907: sorting and assembly machinery component 50 homolog [K07277]
- Phb2 (116929384): prohibitin-2 [K17081]
- 116919868: metaxin-1 [K17776]
- 116921597: metaxin-2 [K17776]
- 116921813: eIF-2-alpha kinase GCN2 isoform X1 [K08860; EC 2.7.11.1]
- 116921865: eukaryotic translation initiation factor 2-alpha kinase [K08860; EC 2.7.11.1]
- eIF2alpha (116931049): eukaryotic translation initiation factor 2 subunit 1 [K03237]
- crc (116923156): cyclic AMP-dependent transcription factor ATF-4 [K04374]
- 116931939: stress-activated protein kinase JNK isoform X2 [K04440; EC 2.7.11.24]
- 123477002: stress-activated protein kinase JNK-like isoform X1 [K04440; EC 2.7.11.24]
- Jra (116916511): transcription factor AP-1 [K04448]
- Ras85D (116924867): GTPase HRas [K07827]
- Ras64B (116920342): ras-like protein 2 [K07830]
- 116926231: hypoxia-inducible factor 1-alpha isoform X1 [K08268]
- foxo (116924876): forkhead box protein O [K09408]
- Rabex-5 (116920734): rab5 GDP/GTP exchange factor [K20131]
- Rab5 (116920341): ras-related protein Rab-5C [K07888]
- Mon1 (116921211): protein SAND isoform X1 [K20195]
- 116928674: uncharacterized protein LOC116928674 [K20195]
- Ccz1 (116918360): vacuolar fusion protein CCZ1 homolog [K27045]
- Rab7 (116916455): ras-related protein Rab-7a [K07897; EC 3.6.5.2]
- 116927053: TBC1 domain family member 15 [K20168]
- Fis1 (116921848): mitochondrial fission 1 protein [K17969]
- Atg9 (116917170): autophagy-related protein 9A [K17907]
- Opa1 (116930823): dynamin-like 120 kDa protein, mitochondrial isoform X1 [K17079; EC 3.6.5.5]
- TER94 (116915371): transitional endoplasmic reticulum ATPase [K13525]
